# Taurine and hypotaurine metabolism - Cellulomonas flavigena
KEGG pathway cfl00430
Organism: Cellulomonas flavigena (Prokaryotes > Bacteria > Actinomycetota > Cellulomonas)
The steps and any description are KEGG's general ones. This genome's genes are matched to them by orthology.
Class: Metabolism > Metabolism of other amino acids

[Phosphate acetyltransferase-acetate kinase pathway, acetyl-CoA => acetate (module M00579, complete in this genome)]
1) Acetyl-CoA <=> Acetyl phosphate. Acetyl-CoA + Orthophosphate <=> CoA + Acetyl phosphate (R00230, EC 2.3.1.8). Catalysed by phosphate acetyltransferase: Cfla_2577.
2) Acetyl phosphate <=> Acetate. ATP + Acetate <=> ADP + Acetyl phosphate (R00315, EC 2.7.2.1). Catalysed by acetate kinase: Cfla_2578.

[Further reactions]
  2-Oxoglutarate + Taurine => L-Glutamate + Sulfoacetaldehyde. Taurine + 2-Oxoglutarate <=> Sulfoacetaldehyde + L-Glutamate (R01684, EC 2.6.1.55). Catalysed by taurine---2-oxoglutarate transaminase: Cfla_1438.
  Taurine => 5-L-Glutamyl-taurine. (5-L-Glutamyl)-peptide + Taurine <=> Peptide + 5-L-Glutamyl-taurine (R01687, EC 2.3.2.2). Catalysed by gamma-glutamyltranspeptidase / glutathione hydrolase: Cfla_3004.
  L-Alanine <=> Pyruvate. L-Alanine + NAD+ + H2O <=> Pyruvate + Ammonia + NADH + H+ (R00396, EC 1.4.1.1). Catalysed by alanine dehydrogenase: Cfla_2017.

[Modules complete in this genome]
  Phosphate acetyltransferase-acetate kinase pathway, acetyl-CoA => acetate (M00579)
